Organism: Anoxybacter fermentans. Proteins placed by automatic annotation (unreviewed entries).

Sub-pathway: acetate and pyruvate from L-glutamate
Step 1 of 4: methylaspartate mutase (EC 5.4.99.1). Genes: glmS (BBF96_08395, A0A3Q9HQP1), glmE (BBF96_08385, A0A3S9SYI5)
  (2S,3S)-3-methyl-L-aspartate = L-glutamate [RHEA:12857]
Step 2 of 4: methylaspartate ammonia-lyase (EC 4.3.1.2). Genes: BBF96_08380 (A0A3Q9HQF5)
  (2S,3S)-3-methyl-L-aspartate = mesaconate + NH4(+) [RHEA:12829]

Pathway: L-glutamate degradation via mesaconate pathway (amino-acid degradation) in Anoxybacter fermentans.
